Glycolysis / Gluconeogenesis - Xenorhabdus doucetiae
KEGG pathway xdo00010
Organism: Xenorhabdus doucetiae (Prokaryotes > Bacteria > Enterobacteria > Xenorhabdus)
The steps and any description are KEGG's general ones. This genome's genes are matched to them by orthology.
Class: Metabolism > Carbohydrate metabolism

Glycolysis is the process of converting glucose into pyruvate and generating small amounts of ATP (energy) and NADH (reducing power). It is a central pathway that produces important precursor metabolites: six-carbon compounds of glucose-6P and fructose-6P and three-carbon compounds of glycerone-P, glyceraldehyde-3P, glycerate-3P, phosphoenolpyruvate, and pyruvate. Acetyl-CoA, another important precursor metabolite, is produced by oxidative decarboxylation of pyruvate. When the enzyme genes of this pathway are examined in completely sequenced genomes, the reaction steps of three-carbon compounds from glycerone-P to pyruvate form a conserved core module, which is found in almost all organisms and which sometimes contains operon structures in bacterial genomes. Gluconeogenesis is a synthesis pathway of glucose from noncarbohydrate precursors. It is essentially a reversal of glycolysis with minor variations of alternative paths.

## Glycolysis (Embden-Meyerhof pathway), glucose => pyruvate (module M00001, complete in this genome)
(1) alpha-D-Glucose => alpha-D-Glucose 6-phosphate. ATP + alpha-D-Glucose <=> ADP + alpha-D-Glucose 6-phosphate (R01786, EC 2.7.1.2). Catalysed by glucokinase: glk (XDD1_3223).
(2) alpha-D-Glucose 6-phosphate <=> D-Fructose 6-phosphate (R13199, EC 5.3.1.9). Catalysed by glucose-6-phosphate isomerase: pgi (XDD1_3262).
(3) D-Fructose 6-phosphate => D-Fructose 1,6-bisphosphate. ATP + D-Fructose 6-phosphate <=> ADP + D-Fructose 1,6-bisphosphate (R00756, EC 2.7.1.11). Catalysed by 6-phosphofructokinase 1: pfkA (XDD1_0182).
(4) D-Fructose 1,6-bisphosphate <=> Glycerone phosphate + D-Glyceraldehyde 3-phosphate (R01068, EC 4.1.2.13). Catalysed by fructose-bisphosphate aldolase, class II: fba (XDD1_0990); fructose-bisphosphate aldolase, class I: fbaB (XDD1_2462).
(5) Glycerone phosphate <=> D-Glyceraldehyde 3-phosphate. D-Glyceraldehyde 3-phosphate <=> Glycerone phosphate (R01015, EC 5.3.1.1). Catalysed by triosephosphate isomerase (TIM): tpiA (XDD1_0184).
(6) D-Glyceraldehyde 3-phosphate <=> 3-Phospho-D-glyceroyl phosphate. D-Glyceraldehyde 3-phosphate + Orthophosphate + NAD+ <=> 3-Phospho-D-glyceroyl phosphate + NADH + H+ (R01061, EC 1.2.1.12). Catalysed by glyceraldehyde 3-phosphate dehydrogenase (phosphorylating): gapA (XDD1_2254).
(7) 3-Phospho-D-glyceroyl phosphate <=> 3-Phospho-D-glycerate. ATP + 3-Phospho-D-glycerate <=> ADP + 3-Phospho-D-glyceroyl phosphate (R01512, EC 2.7.2.3). Catalysed by phosphoglycerate kinase: pgk (XDD1_0989), XDD1_0999.
(8) 3-Phospho-D-glycerate <=> 2-Phospho-D-glycerate. 2-Phospho-D-glycerate <=> 3-Phospho-D-glycerate (R01518, EC 5.4.2.11). Catalysed by 2,3-bisphosphoglycerate-dependent phosphoglycerate mutase: gpmA (XDD1_1360); 2,3-bisphosphoglycerate-dependent phosphoglycerate mutase: gpmB (XDD1_0785).
(9) 2-Phospho-D-glycerate <=> Phosphoenolpyruvate. 2-Phospho-D-glycerate <=> Phosphoenolpyruvate + H2O (R00658, EC 4.2.1.11). Catalysed by enolase 1/2/3: eno (XDD1_3129).
(10) Phosphoenolpyruvate => Pyruvate. ATP + Pyruvate <=> ADP + Phosphoenolpyruvate (R00200, EC 2.7.1.40). Catalysed by pyruvate kinase: pykF (XDD1_1850), pykA (XDD1_2074).

## Gluconeogenesis, oxaloacetate => fructose-6P (module M00003, complete in this genome)
(1) Oxaloacetate => Phosphoenolpyruvate. ATP + Oxaloacetate <=> ADP + Phosphoenolpyruvate + CO2 (R00341, EC 4.1.1.49). Catalysed by phosphoenolpyruvate carboxykinase (ATP): pckA (XDD1_0081).
(2) Phosphoenolpyruvate <=> 2-Phospho-D-glycerate. Reaction R00658 (eno), as in step 9 of module M00001.
(3) 2-Phospho-D-glycerate <=> 3-Phospho-D-glycerate. Reaction R01518 (gpmA, gpmB), as in step 8 of module M00001.
(4) 3-Phospho-D-glycerate <=> 3-Phospho-D-glyceroyl phosphate. Reaction R01512 (pgk, XDD1_0999), as in step 7 of module M00001.
(5) 3-Phospho-D-glyceroyl phosphate <=> D-Glyceraldehyde 3-phosphate. Reaction R01061 (gapA), as in step 6 of module M00001.
(6) D-Glyceraldehyde 3-phosphate <=> Glycerone phosphate. Reaction R01015 (tpiA), as in step 5 of module M00001.
(7) Glycerone phosphate + D-Glyceraldehyde 3-phosphate <=> D-Fructose 1,6-bisphosphate. Reaction R01068 (fba, fbaB), as in step 4 of module M00001.
(8) D-Fructose 1,6-bisphosphate => D-Fructose 6-phosphate. D-Fructose 1,6-bisphosphate + H2O <=> D-Fructose 6-phosphate + Orthophosphate (R00762, EC 3.1.3.11). Catalysed by fructose-1,6-bisphosphatase I: fbp (XDD1_0450).

## Pyruvate oxidation, pyruvate => acetyl-CoA (module M00307, complete in this genome)
(1) Pyruvate + Thiamin diphosphate => 2-(alpha-Hydroxyethyl)thiamine diphosphate. Pyruvate + Thiamin diphosphate <=> 2-(alpha-Hydroxyethyl)thiamine diphosphate + CO2 (R00014, EC 1.2.4.1). Catalysed by pyruvate dehydrogenase E1 component: aceE (XDD1_2996).
(2) 2-(alpha-Hydroxyethyl)thiamine diphosphate + Enzyme N6-(lipoyl)lysine <=> [Dihydrolipoyllysine-residue acetyltransferase] S-acetyldihydrolipoyllysine + Thiamin diphosphate (R03270, EC 1.2.4.1). Catalysed by pyruvate dehydrogenase E1 component: aceE.
(3) [Dihydrolipoyllysine-residue acetyltransferase] S-acetyldihydrolipoyllysine <=> Acetyl-CoA + Enzyme N6-(dihydrolipoyl)lysine. Acetyl-CoA + Enzyme N6-(dihydrolipoyl)lysine <=> CoA + [Dihydrolipoyllysine-residue acetyltransferase] S-acetyldihydrolipoyllysine (R02569, EC 2.3.1.12). Catalysed by pyruvate dehydrogenase E2 component (dihydrolipoyllysine-residue acetyltransferase): aceF (XDD1_2995).
  Alternative to steps 1-3: Pyruvate => Acetyl-CoA. Pyruvate + CoA + NAD+ <=> Acetyl-CoA + CO2 + NADH + H+ (R00209, EC 1.2.1.104). Catalysed by pyruvate dehydrogenase E1 component: aceE; dihydrolipoyl dehydrogenase: lpdA (XDD1_2994); pyruvate dehydrogenase E2 component (dihydrolipoyllysine-residue acetyltransferase): aceF.
(4) Enzyme N6-(dihydrolipoyl)lysine <=> Enzyme N6-(lipoyl)lysine. Enzyme N6-(dihydrolipoyl)lysine + NAD+ <=> Enzyme N6-(lipoyl)lysine + NADH + H+ (R07618, EC 1.8.1.4). Catalysed by dihydrolipoyl dehydrogenase: lpdA.

## Further reactions
  beta-D-Glucose => beta-D-Glucose 6-phosphate. ATP + beta-D-Glucose <=> ADP + beta-D-Glucose 6-phosphate (R01600, EC 2.7.1.2). Catalysed by glucokinase: glk.
  alpha-D-Glucose 6-phosphate <=> beta-D-Glucose 6-phosphate (R02739, EC 5.1.3.15, 5.3.1.9). Catalysed by glucose-6-phosphate 1-epimerase: yeaD (XDD1_2255); glucose-6-phosphate isomerase: pgi.
  alpha-D-Glucose 6-phosphate <=> beta-D-Fructose 6-phosphate (R02740, EC 5.3.1.9). Catalysed by glucose-6-phosphate isomerase: pgi.
  Pyruvate <=> Phosphoenolpyruvate. ATP + Pyruvate + H2O <=> AMP + Phosphoenolpyruvate + Orthophosphate (R00199, EC 2.7.9.2). Catalysed by pyruvate, water dikinase: ppsA (XDD1_1843).
  Acetate => Acetyl-CoA. ATP + Acetate + CoA <=> AMP + Diphosphate + Acetyl-CoA (R00235, EC 6.2.1.1). Catalysed by acetyl-CoA synthetase: acs (XDD1_0061).
  Acetaldehyde <=> Acetate. Acetaldehyde + NAD+ + H2O <=> Acetate + NADH + H+ (R00710, EC 1.2.1.3). Catalysed by aldehyde dehydrogenase (NAD+): aldA (XDD1_3133).
  Ethanol <=> Acetaldehyde. Ethanol + NAD+ <=> Acetaldehyde + NADH + H+ (R00754, EC 1.1.1.1). Catalysed by S-(hydroxymethyl)glutathione dehydrogenase / alcohol dehydrogenase: frmA (XDD1_2291); acetaldehyde dehydrogenase / alcohol dehydrogenase: adhE (XDD1_2236); alcohol dehydrogenase: yiaY (XDD1_1520).
  D-Glucose 1-phosphate => alpha-D-Glucose. D-Glucose 1-phosphate + H2O <=> alpha-D-Glucose + Orthophosphate (R00947, EC 3.1.3.10). Catalysed by glucose-1-phosphatase: yihX (XDD1_3816).
  D-Glucose 1-phosphate <=> alpha-D-Glucose 6-phosphate (R00959, EC 5.4.2.2). Catalysed by phosphoglucomutase: pgm (XDD1_1323).
  D-Glucose => alpha-D-Glucose 6-phosphate. Protein N(pi)-phospho-L-histidine + D-Glucose <=> Protein histidine + alpha-D-Glucose 6-phosphate (R02738, EC 2.7.1.199). Catalysed by sugar PTS system EIIA component: crr (XDD1_2707).
  Salicin => Salicin 6-phosphate. Protein N(pi)-phospho-L-histidine + Salicin <=> Protein histidine + Salicin 6-phosphate (R04394, EC 2.7.1.-). Catalysed by sugar PTS system EIIA component: crr.
  Salicin 6-phosphate => beta-D-Glucose 6-phosphate. Salicin 6-phosphate + H2O <=> Salicyl alcohol + beta-D-Glucose 6-phosphate (R05134, EC 3.2.1.86). Catalysed by 6-phospho-beta-glucosidase: bglC (XDD1_0804).
  Arbutin => Arbutin 6-phosphate. Protein N(pi)-phospho-L-histidine + Arbutin <=> Protein histidine + Arbutin 6-phosphate (R05132, EC 2.7.1.-). Catalysed by sugar PTS system EIIA component: crr.
  Arbutin 6-phosphate => beta-D-Glucose 6-phosphate. Arbutin 6-phosphate + H2O <=> Hydroquinone + beta-D-Glucose 6-phosphate (R05133, EC 3.2.1.86). Catalysed by 6-phospho-beta-glucosidase: bglC.

## Modules complete in this genome
  Glycolysis, core module involving three-carbon compounds (M00002)
  Gluconeogenesis, oxaloacetate => fructose-6P (M00003)
  Glycolysis (Embden-Meyerhof pathway), glucose => pyruvate (M00001)
  Pyruvate oxidation, pyruvate => acetyl-CoA (M00307)
